A KEGG organism pathway
Organism: Pseudodesulfovibrio methanolicus (Prokaryotes > Bacteria > Thermodesulfobacteriota > Pseudodesulfovibrio)
The steps and any description are KEGG's general ones. This genome's genes are matched to them by orthology.
Only part of this genome's gene assignments is listed here.

Reactions:
L-Leucine <=> 4-Methyl-2-oxopentanoate. L-Leucine + 2-Oxoglutarate <=> 4-Methyl-2-oxopentanoate + L-Glutamate (R01090, EC 2.6.1.42). Catalysed by branched-chain amino acid aminotransferase: V8V93_13430.
4-Methyl-2-oxopentanoate => 3-Methylbutanoyl-CoA. 4-Methyl-2-oxopentanoate + CoA + 2 Oxidized ferredoxin <=> 3-Methylbutanoyl-CoA + CO2 + 2 Reduced ferredoxin + H+ (R08566, EC 1.2.7.7). Catalysed by 2-oxoisovalerate/pyruvate ferredoxin oxidoreductase gamma subunit: V8V93_07190.
(S)-Methylmalonate semialdehyde => Methylmalonate. (S)-Methylmalonate semialdehyde + NAD+ + H2O <=> Methylmalonate + NADH + H+ (R03869, EC 1.2.1.3). Catalysed by aldehyde dehydrogenase (NAD+): V8V93_11475.
L-Valine <=> 3-Methyl-2-oxobutanoic acid. L-Valine + 2-Oxoglutarate <=> 3-Methyl-2-oxobutanoic acid + L-Glutamate (R01214, EC 2.6.1.42). Catalysed by branched-chain amino acid aminotransferase: V8V93_13430.
3-Methyl-2-oxobutanoic acid => 2-Methylpropanoyl-CoA. 3-Methyl-2-oxobutanoic acid + CoA + 2 Oxidized ferredoxin <=> 2-Methylpropanoyl-CoA + CO2 + 2 Reduced ferredoxin + H+ (R07160, EC 1.2.7.7). Catalysed by 2-oxoisovalerate/pyruvate ferredoxin oxidoreductase gamma subunit: V8V93_07190.
(S)-3-Methyl-2-oxopentanoic acid => (S)-2-Methylbutanoyl-CoA. (S)-3-Methyl-2-oxopentanoic acid + CoA + 2 Oxidized ferredoxin <=> (S)-2-Methylbutanoyl-CoA + CO2 + 2 Reduced ferredoxin + H+ (R08567, EC 1.2.7.7). Catalysed by 2-oxoisovalerate/pyruvate ferredoxin oxidoreductase gamma subunit: V8V93_07190.
L-Isoleucine <=> (S)-3-Methyl-2-oxopentanoic acid. L-Isoleucine + 2-Oxoglutarate <=> (S)-3-Methyl-2-oxopentanoic acid + L-Glutamate (R02199, EC 2.6.1.42). Catalysed by branched-chain amino acid aminotransferase: V8V93_13430.
L-3-Aminoisobutanoate <=> (S)-Methylmalonate semialdehyde. L-3-Aminoisobutanoate + 2-Oxoglutarate <=> (S)-Methylmalonate semialdehyde + L-Glutamate (R04188, EC 2.6.1.22). Catalysed by 4-aminobutyrate aminotransferase / (S)-3-amino-2-methylpropionate transaminase / 5-aminovalerate transaminase: gabT (V8V93_15270).

The pathway described above: Valine, leucine and isoleucine degradation - Pseudodesulfovibrio methanolicus
KEGG pathway pmen00280
Class: Metabolism > Amino acid metabolism
